L-histidine biosynthesis in Thalassiosira pseudonana

Class: Amino-acid biosynthesis. Proteins placed by automatic annotation (unreviewed entries).

Sub-pathway: L-histidine from 5-phospho-alpha-D-ribose 1-diphosphate
Step 1 of 9: ATP phosphoribosyltransferase (EC 2.4.2.17). Genes: THAPSDRAFT_41178 (B8C4E1)
  1-(5-phospho-beta-D-ribosyl)-ATP + diphosphate = 5-phospho-alpha-D-ribose 1-diphosphate + ATP [RHEA:18473]
Step 3 of 9: phosphoribosyl-AMP cyclohydrolase (EC 3.5.4.19); phosphoribosyl-ATP diphosphatase (EC 3.6.1.31). Genes: THAPSDRAFT_268256 (B8BUA9)
  1-(5-phospho-beta-D-ribosyl)-5'-AMP + H2O = 1-(5-phospho-beta-D-ribosyl)-5-[(5-phospho-beta-D-ribosylamino)methylideneamino]imidazole-4-carboxamide [RHEA:20049]
  1-(5-phospho-beta-D-ribosyl)-ATP + H2O = 1-(5-phospho-beta-D-ribosyl)-5'-AMP + diphosphate + H(+) [RHEA:22828]
Step 5 of 9: imidazole glycerol-phosphate synthase (EC 4.3.2.10); glutaminase (EC 3.5.1.2). Genes: hisH (THAPSDRAFT_30478, B8LDL7)
  5-[(5-phospho-1-deoxy-D-ribulos-1-ylimino)methylamino]-1-(5-phospho-beta-D-ribosyl)imidazole-4-carboxamide + L-glutamine = D-erythro-1-(imidazol-4-yl)glycerol 3-phosphate + 5-amino-1-(5-phospho-beta-D-ribosyl)imidazole-4-carboxamide + L-glutamate + H(+) [RHEA:24793]
  L-glutamine + H2O = L-glutamate + NH4(+) [RHEA:15889]
Step 8 of 9: histidinol-phosphatase (EC 3.1.3.15). Genes: THAPSDRAFT_31846 (B8BTL6)
  L-histidinol phosphate + H2O = L-histidinol + phosphate [RHEA:14465]

Not placed at a step:
Other members. Genes: THAPS_269935 (B5YLM0), THAPSDRAFT_10559 (B8CDV9)
